Organism: Asparagus officinalis
Source: MapMan bin assignment (PLAZA 5.0)

Membrane factor (1):
evm.TU.AsparagusV1_01.641.V1.1

ECHIDNA-YIP complex (4):
evm.TU.AsparagusV1_02.2226.V1.1, evm.TU.AsparagusV1_04.383.V1.1, evm.TU.AsparagusV1_08.3209.V1.1, evm.TU.AsparagusV1_08.686.V1.1

MapMan bin: Vesicle trafficking > exocytic trafficking > secretory vesicle trafficking
Identifier: 22.5.3
Parent bin: Vesicle trafficking > exocytic trafficking
Child terms with annotated genes: Vesicle trafficking > exocytic trafficking > secretory vesicle trafficking > membrane trafficking factor (GFS9) (1); Vesicle trafficking > exocytic trafficking > secretory vesicle trafficking > ECHIDNA-YIP trafficking complex (4)
